# Mitophagy - animal - Clinocottus analis (woolly sculpin)
KEGG pathway cana04137
Organism: Clinocottus analis (woolly sculpin) (Eukaryotes > Animals > Fishes > other Teleostei)
Genes are placed on KEGG's reference pathway by orthology. The organism may not use every step.
Class: Cellular Processes > Transport and catabolism

Mitochondria act as the energy powerhouse of the cell, and are essential for eukaryotic cells to grow and function normally. However, deleterious byproducts of oxidative phosphorylation process called reactive oxidative species (ROS) lead to mitochondrial dysfunction. If the damage is too excessive to be repaired, such mitochondria are selectively recognized and targeted for degradation by a specific mode of autophagy, termed mitophagy. The loss of the mitochondrial membrane potential can induce mitophagy, involving the kinase PINK1 and the E3 ligase Parkin. PINK1 serves as the sensor for the mitochondrial depolarization and recruits Parkin, followed by ubiquitin-dependent recruitment of mitophagy receptors. There are also several PINK1/Parkin-independent mitophagy pathways, in which a group of LIR-containing receptors are required in response to different stimuli. Mitophagy contributes to the maintenance of a healthy mitochondrial network and the prevention of programmed cell death.

[Interactions and regulation (reference wiring, genes placed by orthology)]
- 137798812 [AMFR] activates the complex of rps27a/ubb + mfn1b group (mfn1b, mfn1a, mfn2, rhot1a, rhot2, fkbp8, fkbp16, tomm70, 137799621 [RHOT1]) by ubiquitination.
- smurf2/smurf1/137795094 [SMURF] activates the complex of rps27a/ubb + mfn1b group by ubiquitination.
- traf2b/traf2a/137783726 [TRAF2] activates the complex of rps27a/ubb + mfn1b group by ubiquitination.
- The complex of pink1 + tomm40/tomm40l/si:dkey-71l1.1 + tomm70 + tomm20a/tomm20b + tomm7 activates siah1, arih1 and becn1.
- The complex of pink1 + tomm40/tomm40l/si:dkey-71l1.1 + tomm70 + tomm20a/tomm20b + tomm7 activates prkn by phosphorylation.
- arih1 activates the complex of rps27a/ubb + mfn1b group by ubiquitination.
- siah1 activates the complex of rps27a/ubb + mfn1b group by ubiquitination.
- prkn activates the complex of rps27a/ubb + mfn1b group by ubiquitination.
- prkn inhibits mfn2.
- pink1 activates bcl2l1/137796402 [BCL2L1] by phosphorylation.
- bcl2l1/137796402 [BCL2L1] inhibits pgam5.
- pgam5 inhibits fundc1/137794054 [FUNDC1] by dephosphorylation.
- fundc1/137794054 [FUNDC1] binds gabarapl2 group (gabarapl2, map1lc3cl, map1lc3a, map1lc3c, map1lc3b, zgc:92606, 137786077 [GABARAP], 137792347 [GABARAP]).
- huwe1 activates the complex of rps27a/ubb + mfn1b group by ubiquitination.
- mul2/mul3/mul1 activates the complex of rps27a/ubb + mfn1b group by ubiquitination.
- tbk1 activates sqstm1, calcoco2 and optn by phosphorylation.
- calcoco2 binds gabarapl2 group.
- sqstm1 binds gabarapl2 group.
- optn binds gabarapl2 group.
- usp8 activates prkn.
- 137791353 [USP15] inhibits mfn1b group.
- mfn1b group binds tax1bp1b/tax1bp1a, sqstm1, calcoco2, optn and nbr1a/nbr1b.
- tax1bp1b/tax1bp1a binds gabarapl2 group.
- nbr1a/nbr1b binds gabarapl2 group.
- usp30 inhibits mfn1b group.
- csnk2a4 group (csnk2a4, csnk2a2b, csnk2b, 137781665 [CSNK2A], 137786194 [CSNK2A], 137781116 [CSNK2B]) inhibits fundc1/137794054 [FUNDC1] by phosphorylation.
- src/137795940 [SRC] inhibits fundc1/137794054 [FUNDC1] by phosphorylation.
- ulk1a/ulk1b activates fundc1/137794054 [FUNDC1] and bnip4/zgc:73226 by phosphorylation.
- bnip4/zgc:73226 binds gabarapl2 group.
- eif2ak3 activates eif2s1b by phosphorylation.
- eif2s1b activates atf4b/atf4a/137790078 [ATF4].
- atf4b/atf4a/137790078 [ATF4] induces expression of prkn.
- kras group (kras, mrasa, rras2, rras, 137803869 [HRAS], zgc:55558) indirectly activates hif1aa/epas1a/hif1al.
- hif1aa/epas1a/hif1al induces expression of bnip4/zgc:73226.
- mapk8a group (mapk8a, mapk10, mapk8b, mapk9, 137799381 [JNK]) activates june/jun/137781511 [JUN] by phosphorylation.
- e2f1 induces expression of bnip4/zgc:73226.
- rela represses expression of bnip4/zgc:73226.
- fkbp8/fkbp16 binds gabarapl2 group.
- mul2/mul3/mul1 binds gabarapl2 group.
- samm50l/samm50 binds gabarapl2 group.
- phb2a binds gabarapl2 group.
- nlrx1 binds gabarapl2 group.
- mtx2/mtx1a/mtx3 binds gabarapl2 group.
- rabgef1l/rabgef1/137805459 [RABGEF1] activates rab5ab group (rab5ab, rab5b, rab5c, 137784507 [RAB5A], 137789921 [RAB5C]).
- The complex of mon1a/mon1bb + ccz1 activates rab7a/si:dkey-13a21.4/137796771 [RAB7A].
- prkn indirectly activates mitfa/137800200 [MITF] and tfe3b/tfe3a.
- fis1 activates tbc1d15/tbc1d17/si:dkey-238d18.4.
- tbc1d15/tbc1d17/si:dkey-238d18.4 activates rab7a/si:dkey-13a21.4/137796771 [RAB7A].

[Genes]
- 137803869: GTPase HRas [K02833]
- rps27a (137779653): ubiquitin-small subunit ribosomal protein S27Ae [K02977]
- 137781665: casein kinase II subunit alpha [K03097; EC 2.7.11.1]
- 137786194: casein kinase II subunit alpha [K03097; EC 2.7.11.1]
- csnk2a4 (137796453): casein kinase II subunit alpha [K03097; EC 2.7.11.1]
- csnk2a2b (137804107): casein kinase II subunit alpha [K03097; EC 2.7.11.1]
- 137781116: casein kinase II subunit beta [K03115]
- csnk2b (137785146): casein kinase II subunit beta [K03115]
- traf2b (137783625): TNF receptor-associated factor 2 [K03173; EC 2.3.2.27]
- 137783726: TNF receptor-associated factor 2 [K03173; EC 2.3.2.27]
- traf2a (137805354): TNF receptor-associated factor 2 [K03173; EC 2.3.2.27]
- eif2s1b (137785552): translation initiation factor 2 subunit 1 [K03237]
- atf4b (137787189): cyclic AMP-dependent transcription factor ATF-4 [K04374]
- 137790078: cyclic AMP-dependent transcription factor ATF-4 [K04374]
- atf4a (137802058): cyclic AMP-dependent transcription factor ATF-4 [K04374]
- mapk8a (137779550): mitogen-activated protein kinase 8/9/10 (c-Jun N-terminal kinase) [K04440; EC 2.7.11.24]
- mapk10 (137783590): mitogen-activated protein kinase 8/9/10 (c-Jun N-terminal kinase) [K04440; EC 2.7.11.24]
- mapk8b (137790018): mitogen-activated protein kinase 8/9/10 (c-Jun N-terminal kinase) [K04440; EC 2.7.11.24]
- mapk9 (137791290): mitogen-activated protein kinase 8/9/10 (c-Jun N-terminal kinase) [K04440; EC 2.7.11.24]
- 137799381: mitogen-activated protein kinase 8/9/10 (c-Jun N-terminal kinase) [K04440; EC 2.7.11.24]
- 137781511: transcription factor AP-1 [K04448]
- june (137783937): transcription factor AP-1 [K04448]
- jun (137795436): transcription factor AP-1 [K04448]
- tp53 (137791954): tumor protein p53 [K04451]
- siah1 (137804381): E3 ubiquitin-protein ligase SIAH1 [K04506; EC 2.3.2.27]
- prkn (137803395): parkin [K04556; EC 2.3.2.31]
- 137796402: Bcl-2-like 1 (apoptosis regulator Bcl-X) [K04570]
- bcl2l1 (137800432): Bcl-2-like 1 (apoptosis regulator Bcl-X) [K04570]
- smurf2 (137786334): E3 ubiquitin ligase SMURF1/2 [K04678; EC 2.3.2.26]
- smurf1 (137786503): E3 ubiquitin ligase SMURF1/2 [K04678; EC 2.3.2.26]
- 137795094: E3 ubiquitin ligase SMURF1/2 [K04678; EC 2.3.2.26]
- sp1 (137796064): transcription factor Sp1 [K04684]
- rela (137792073): transcription factor p65 [K04735]
- tbk1 (137791567): TANK-binding kinase 1 [K05410; EC 2.7.11.10]
- pink1 (137801034): PTEN induced putative kinase 1 [K05688; EC 2.7.11.1]
- 137795940: tyrosine-protein kinase Src [K05704; EC 2.7.10.2]
- src (137800039): tyrosine-protein kinase Src [K05704; EC 2.7.10.2]
- mfn2 (137800485): mitofusin 2 [K06030; EC 3.6.5.-]
- samm50l (137791486): outer membrane protein insertion porin family [K07277]
- samm50 (137799702): outer membrane protein insertion porin family [K07277]
- zgc:55558 (137786590): GTPase KRas [K07827]
- kras (137803715): GTPase KRas [K07827]
- rras2 (137798942): Ras-related protein R-Ras2 [K07830]
- rras (137799046): Ras-related protein R-Ras2 [K07830]
- mrasa (137782659): Ras-related protein M-Ras [K07831]
- rhot1a (137786478): mitochondrial Rho GTPase 1 [K07870; EC 3.6.5.-]
- 137799621: mitochondrial Rho GTPase 1 [K07870; EC 3.6.5.-]
- rhot2 (137789240): mitochondrial Rho GTPase 2 [K07871; EC 3.6.5.-]
- rab5ab (137781086): Ras-related protein Rab-5A [K07887]
- 137784507: Ras-related protein Rab-5A [K07887]
- rab5b (137782618): Ras-related protein Rab-5B [K07888]
- rab5c (137786562): Ras-related protein Rab-5C [K07889]
- 137789921: Ras-related protein Rab-5C [K07889]
- si:dkey-13a21.4 (137796363): Ras-related protein Rab-7A [K07897; EC 3.6.5.2]
- rab7a (137796769): Ras-related protein Rab-7A [K07897; EC 3.6.5.2]
- 137796771: Ras-related protein Rab-7A [K07897; EC 3.6.5.2]
- hif1aa (137787613): hypoxia-inducible factor 1 alpha [K08268]
- epas1a (137789834): hypoxia-inducible factor 1 alpha [K08268]
- hif1al (137790532): hypoxia-inducible factor 1 alpha [K08268]
- becn1 (137789277): beclin [K08334]
- zgc:92606 (137781492): GABA(A) receptor-associated protein [K08341]
- 137786077: GABA(A) receptor-associated protein [K08341]
- 137792347: GABA(A) receptor-associated protein [K08341]
- gabarapl2 (137803899): GABA(A) receptor-associated protein [K08341]
- ubb (137802802): ubiquitin B/C [K08770]
- eif2ak3 (137787754): eukaryotic translation initiation factor 2-alpha kinase 3 [K08860; EC 2.7.11.1]
- tfe3b (137796008): transcription factor E3 [K09105]
- tfe3a (137801191): transcription factor E3 [K09105]
- foxo6b (137785184): forkhead box protein O3 [K09408]
- foxo3b (137785423): forkhead box protein O3 [K09408]
- foxo3a (137788129): forkhead box protein O3 [K09408]
- mitfa (137796134): microphthalmia-associated transcription factor [K09455]
- 137800200: microphthalmia-associated transcription factor [K09455]
- fkbp8 (137794725): FK506-binding protein 8 [K09574; EC 5.2.1.8]
- fkbp16 (137804427): FK506-binding protein 8 [K09574; EC 5.2.1.8]
- map1lc3cl (137794511): microtubule-associated protein 1 light chain [K10435]
- map1lc3a (137796202): microtubule-associated protein 1 light chain [K10435]
- map1lc3c (137798666): microtubule-associated protein 1 light chain [K10435]
- map1lc3b (137804243): microtubule-associated protein 1 light chain [K10435]
- huwe1 (137800717): E3 ubiquitin-protein ligase HUWE1 [K10592; EC 2.3.2.26]
- 137798812: E3 ubiquitin-protein ligase AMFR [K10636; EC 2.3.2.36]
- tomm40 (137781248): mitochondrial import receptor subunit TOM40 [K11518]
- tomm40l (137784683): mitochondrial import receptor subunit TOM40 [K11518]
- si:dkey-71l1.1 (137802537): mitochondrial import receptor subunit TOM40 [K11518]
- usp8 (137801972): ubiquitin carboxyl-terminal hydrolase 8 [K11839; EC 3.4.19.12]
- usp30 (137778933): ubiquitin carboxyl-terminal hydrolase 30 [K11851; EC 3.4.19.12]
- arih1 (137803916): ariadne-1 [K11968; EC 2.3.2.31]
- nlrx1 (137790262): NLR family member X1 [K12653]
- zgc:136908 (137795174): transitional endoplasmic reticulum ATPase [K13525]
- vcp (137805259): transitional endoplasmic reticulum ATPase [K13525]
- sqstm1 (137786369): sequestosome 1 [K14381]
- bnip4 (137779573): BCL2/adenovirus E1B 19 kDa protein-interacting protein 3 [K15464]
- zgc:73226 (137783454): BCL2/adenovirus E1B 19 kDa protein-interacting protein 3 [K15464]
- pgam5 (137779248): serine/threonine-protein phosphatase PGAM5 [K15637; EC 3.1.3.16]
- mul2 (137780247): E3 ubiquitin-protein ligase MUL1 [K15688; EC 2.3.2.27]
- mul3 (137782310): E3 ubiquitin-protein ligase MUL1 [K15688; EC 2.3.2.27]
- mul1 (137799916): E3 ubiquitin-protein ligase MUL1 [K15688; EC 2.3.2.27]
- phb2a (137781305): prohibitin 2 [K17081]
- e2f1 (137801013): transcription factor E2F1 [K17454]
- tomm70 (137795579): mitochondrial import receptor subunit TOM70 [K17768]
- tomm20a (137779908): mitochondrial import receptor subunit TOM20 [K17770]
- tomm20b (137798729): mitochondrial import receptor subunit TOM20 [K17770]
- tomm7 (137784881): mitochondrial import receptor subunit TOM7 [K17771]
- mtx2 (137779485): metaxin [K17776]
- mtx1a (137780911): metaxin [K17776]
- mtx3 (137804993): metaxin [K17776]
- atg9a (137787584): autophagy-related protein 9 [K17907]
- atg9b (137804388): autophagy-related protein 9 [K17907]
- fis1 (137792211): mitochondrial fission 1 protein [K17969]
- fundc1 (137782933): FUN14 domain-containing protein 1 [K17986]
- 137794054: FUN14 domain-containing protein 1 [K17986]
- nbr1a (137789438): next to BRCA1 gene 1 protein [K17987]
- nbr1b (137799032): next to BRCA1 gene 1 protein [K17987]
- tbc1d17 (137787078): TBC1 domain family member 17 [K19945]
- optn (137791851): optineurin [K19946]
- rabgef1l (137790407): Rab5 GDP/GTP exchange factor [K20131]
- rabgef1 (137802145): Rab5 GDP/GTP exchange factor [K20131]
- 137805459: Rab5 GDP/GTP exchange factor [K20131]
- si:dkey-238d18.4 (137780834): TBC1 domain family member 15 [K20168]
- tbc1d15 (137799779): TBC1 domain family member 15 [K20168]
- mon1a (137796418): vacuolar fusion protein MON1 [K20195]
- mon1bb (137797000): vacuolar fusion protein MON1 [K20195]
- 137791353: ubiquitin carboxyl-terminal hydrolase 15 [K21343; EC 3.4.19.12]
- tax1bp1b (137780892): Tax1-binding protein 1 [K21347]
- tax1bp1a (137784613): Tax1-binding protein 1 [K21347]
- calcoco2 (137789840): calcium-binding and coiled-coil domain-containing protein 2 [K21348]
- mfn1b (137794733): mitofusin 1 [K21356; EC 3.6.5.-]
- mfn1a (137803139): mitofusin 1 [K21356; EC 3.6.5.-]
- ulk1a (137779180): serine/threonine-protein kinase ULK1 [K21357; EC 2.7.11.1]
- ulk1b (137783677): serine/threonine-protein kinase ULK1 [K21357; EC 2.7.11.1]
- ccz1 (137789578): vacuolar fusion protein CCZ1, animal type [K27045]
